Signaling by Rho GTPases, Miro GTPases and RHOBTB3

Organism: Saccharomyces cerevisiae
Source: Reactome R-SCE-9716542

Inferred computationally, by protein orthology, from the curated human pathway; names of forms and residue numbers follow that pathway's proteins.

Parent pathway: Signaling Pathways
Sub-pathways:
- Signaling by Rho GTPases
- Miro GTPase Cycle

PMID: 30513825, 25033798, 17035353, 24256248, 27548350, 27301673, 19490898, 27314390, 18298893

Participating genes (sub-pathways included) (70): ACT1, ARC15, ARC18, ARC19, ARC35, ARC40, ARP2, ARP3, BAG7, BEM1, BEM2, BEM3, BMH1, BMH2, BUD2, CDC42, CHC1, CLA4, DCK1, ECM25, EDE1, EMP47, ERG24, ESS1, FUS2, GEM1, HFD1, HSE1, IQG1, LSB1, LTE1, MAM33, MIH1, MLC1, MLC2, MYO1, MYO2, MYO4, PKC1, PKH2, RAS2, RDI1, RGA1, RGA2, RGD1, RHO1, RHO2, RHO3, RHO4, RHO5, RSP5, RTT10, SAC7, SCS2, SCS22, SEC9, SED5, SKM1, SLY1, SPO14, SPO20, STE20, STI1, TPM1, TPM2, UBX2, VPS15, VPS34, VPS70, YPT7